EMBL GEMs Paenibacillus pinihumi DSM 23905 JCM 16419: Methionine Metabolism
Organism: Paenibacillus pinihumi DSM 23905 JCM 16419
23 reactions and 16 genes.
The model file names no subsystems; reactions are grouped by the subsystem or pathway that their identifiers have in BiGG, VMH, KEGG or MetaCyc, so a group may be only a fragment of its pathway.

reaction | equation | compartment | EC | gene rule | PMID
1 2 dihydroxy 3 keto 5 methylthiopentene dioxygenase  2 keto 4 methylthiobutyrate | O2 + 1 2 dihydroxy 3 keto 5 methylthiopentene => Formate + 2-keto-4-methylthiobutyrate | cytosol | - | WP_028561165.1 | -
Homoserine O trans acetylase | Acetyl-CoA + L-Homoserine <=> CoA + O Acetyl L homoserine | cytosol | 2.3.1.31 | WP_028561696.1 | -
O acetylhomoserine  thiol  lyase | Hydrogen sulfide + O Acetyl L homoserine => Acetate + H+ + L-Homocysteine | cytosol | 2.5.1.49 | WP_028558895.1 or WP_028561696.1 or WP_028562021.1 | -
Adenosylhomocysteinase | S-Adenosyl-L-homocysteine + H2O <=> Adenosine + L-Homocysteine | cytosol | 3.3.1.1 | WP_028561627.1 | -
Cystathionine beta synthase | L-Homocysteine + L-Serine => L-Cystathionine + H2O | cytosol | 4.2.1.22 | WP_028559346.1 or WP_081667383.1 | -
Cystathionine g lyase | L-Cystathionine + H2O => 2-Oxobutanoate + L-Cysteine + Ammonium | cytosol | 4.4.1.1 | WP_028562021.1 | -
Metb1 | L-Cysteine + O Acetyl L homoserine => Acetate + L-Cystathionine + H+ | cytosol | 2.5.1.48 | WP_028562021.1 | -
Cystathionine b-lyase | L-Cystathionine + H2O => L-Homocysteine + Ammonium + Pyruvate | cytosol | 4.4.1.8 | WP_028558895.1 or WP_028562020.1 or WP_028562021.1 | -
Methionine synthase | 5-Methyltetrahydrofolate + L-Homocysteine => H+ + L-Methionine + 5,6,7,8-Tetrahydrofolate | cytosol | 2.1.1.13 | WP_028561164.1 or WP_028562411.1 | -
Methionine adenosyltransferase | ATP + H2O + L-Methionine => S-Adenosyl-L-methionine + Phosphate + Diphosphate | cytosol | 2.5.1.6 | WP_028559264.1 | -
Cytosine 5 methyltransferase | S-Adenosyl-L-methionine + Cytosine <=> S-Adenosyl-L-homocysteine + H+ + 5-Methylcytosine | cytosol | 2.1.1.37 | - | -
S-adenosylhomocysteine nucleosidase | S-Adenosyl-L-homocysteine + H2O => Adenine + S-Ribosyl-L-homocysteine | cytosol | 3.2.2.9 | WP_028561533.1 or WP_028562867.1 | -
Methionine g lyase | H2O + L-Methionine => 2-Oxobutanoate + Ammonium + Methanethiol | cytosol | 4.4.1.11 | WP_051236683.1 | -
Methionine oxidation (spontaneous) | Hydrogen peroxide + L-Methionine => H2O + L-Methionine Sulfoxide | cytosol | - | none (spontaneous) | -
L-methionine-S-oxide reductase | L-Methionine Sulfoxide + Reduced thioredoxin => H2O + L-Methionine + Oxidized thioredoxin | cytosol | 1.8.4.14 | WP_028558764.1 | -
Methionine oxidation 2 (spontaneous) | Hydrogen peroxide + L-Methionine => H2O + L-methionine-R-sulfoxide | cytosol | - | none (spontaneous) | -
L-methionine-R-sulfoxide reductase | L-methionine-R-sulfoxide + Reduced thioredoxin => H2O + L-Methionine + Oxidized thioredoxin | cytosol | 1.8.4.14 | WP_028558764.1 | -
METS | 5-Methyltetrahydrofolate + L-Homocysteine => L-Methionine + 5,6,7,8-Tetrahydrofolate | cytosol | 2.1.1.13 | WP_028561164.1 | -
O-succinylhomoserine lyase (L-cysteine) | L-Cysteine + O-Succinyl-L-homoserine => L-Cystathionine + H+ + Succinate | cytosol | 2.5.1.48 | WP_028561696.1 or WP_028562021.1 | -
Homoserine O-succinyltransferase | L-Homoserine + Succinyl-CoA => CoA + O-Succinyl-L-homoserine | cytosol | 2.3.1.46 | WP_028562022.1 | -
O succinylhomoserine lyase  H2S | Hydrogen sulfide + O-Succinyl-L-homoserine => L-Homocysteine + Succinate | cytosol | 2.5.1.-, 2.5.1.48 | WP_028562021.1 | -
O-succinylhomoserine lyase (H2S) | Hydrogen sulfide + O-Succinyl-L-homoserine => H+ + L-Homocysteine + Succinate | cytosol | 2.5.1.48 | WP_028561696.1 or WP_028562021.1 | -
O succinylhomoserine lyase  elimination   reversible | H2O + O-Succinyl-L-homoserine => 2-Oxobutanoate + H+ + Ammonium + Succinate | cytosol | 4.2.99.9 | WP_028562021.1 | -

Genes: WP_028561627.1, WP_028561533.1, WP_028562867.1, WP_028558895.1, WP_028561696.1, WP_028562021.1, WP_028562020.1, WP_028559346.1, WP_081667383.1, WP_028561165.1, WP_028562022.1, WP_028559264.1, WP_051236683.1, WP_028561164.1, WP_028562411.1, WP_028558764.1